L-leucine biosynthesis in Halostagnicola larsenii XH-48

Class: Amino-acid biosynthesis. Proteins placed by automatic annotation (unreviewed entries).

Sub-pathway: L-leucine from 3-methyl-2-oxobutanoate
Step 2 of 4: 3-isopropylmalate dehydratase (EC 4.2.1.33). Genes: HALLA_08365 (W0JJV1), HALLA_08370 (W0JNY7)
  (2R,3S)-3-isopropylmalate = (2S)-2-isopropylmalate [RHEA:32287]
Step 4 of 4: branched-chain-amino-acid transaminase (EC 2.6.1.42). Genes: ilvE (HALLA_07330, W0JIY2)
  L-leucine + 2-oxoglutarate = 4-methyl-2-oxopentanoate + L-glutamate [RHEA:18321]
  L-valine + 2-oxoglutarate = 3-methyl-2-oxobutanoate + L-glutamate [RHEA:24813]
  L-isoleucine + 2-oxoglutarate = (S)-3-methyl-2-oxopentanoate + L-glutamate [RHEA:24801]
